ATP-dependent chromatin remodeling - Falco cherrug (Saker falcon)
KEGG pathway fch03082
Organism: Falco cherrug (Saker falcon) (Eukaryotes > Animals > Birds > Falconiformes)
The steps and any description are KEGG's general ones. This genome's genes are matched to them by orthology.
Class: Genetic Information Processing > Chromosome

[Genes]
- SMARCA5 (102047412): SWI/SNF-related matrix-associated actin-dependent regulator of chromatin subfamily A member 5 [K11654; EC 5.6.2.-]
- BAZ1A (102047422): bromodomain adjacent to zinc finger domain protein 1A isoform X1 [K11655]
- BAZ1B (102053578): tyrosine-protein kinase BAZ1B [K11658]
- BAZ2A (102055012): LOW QUALITY PROTEIN: bromodomain adjacent to zinc finger domain protein 2A [K15224]
- BAZ2B (102053844): bromodomain adjacent to zinc finger domain protein 2B isoform X1 [K26167]
- CHRAC1 (102046799): chromatin accessibility complex protein 1 [K11656]
- POLE3 (102046667): DNA polymerase epsilon subunit 3 [K02326; EC 2.7.7.7]
- RSF1 (102054163): LOW QUALITY PROTEIN: remodeling and spacing factor 1 [K11657]
- SMARCA1 (102051079): probable global transcription activator SNF2L1 isoform X1 [K11727; EC 5.6.2.-]
- BPTF (102050286): nucleosome-remodeling factor subunit BPTF [K11728]
- RBBP4 (102053610): histone-binding protein RBBP4 [K10752]
- RBBP7 (102047127): histone-binding protein RBBP7 [K11659]
- 102054055: cat eye syndrome critical region protein 2 isoform X2 [K25830]
- CHD4 (102051180): LOW QUALITY PROTEIN: chromodomain-helicase-DNA-binding protein 4 [K11643; EC 5.6.2.-]
- HDAC1 (102055405): histone deacetylase 1 [K06067; EC 3.5.1.98]
- HDAC2 (102057203): histone deacetylase 2 [K06067; EC 3.5.1.98]
- MBD2 (102047461): methyl-CpG-binding domain protein 2 [K11590]
- MBD3 (102052240): methyl-CpG-binding domain protein 3 [K11591]
- MTA3 (102047960): metastasis-associated protein MTA3 [K11660]
- MTA1 (102060230): metastasis-associated protein MTA1 isoform X1 [K11660]
- GATAD2B (102049743): LOW QUALITY PROTEIN: transcriptional repressor p66-beta [K23194]
- GATAD2A (102058795): transcriptional repressor p66-alpha isoform X1 [K23194]
- PHF6 (102046875): PHD finger protein 6 isoform X2 [K23310]
- CDK2AP1 (102048234): cyclin-dependent kinase 2-associated protein 1 isoform X1 [K26454]
- 102049800: LOW QUALITY PROTEIN: transcription activator BRG1 [K11647; EC 5.6.2.-]
- SMARCA2 (102058147): probable global transcription activator SNF2L2 [K11647; EC 5.6.2.-]
- SMARCB1 (102050129): SWI/SNF-related matrix-associated actin-dependent regulator of chromatin subfamily B member 1 isoform X1 [K11648]
- SMARCC1 (102054977): SWI/SNF complex subunit SMARCC1 [K11649]
- SMARCD1 (102052196): SWI/SNF-related matrix-associated actin-dependent regulator of chromatin subfamily D member 1 [K11650]
- SMARCD3 (102053390): SWI/SNF-related matrix-associated actin-dependent regulator of chromatin subfamily D member 3 isoform X1 [K11650]
- SMARCD2 (102049471): SWI/SNF-related matrix-associated actin-dependent regulator of chromatin subfamily D member 2 [K11650]
- SMARCE1 (102049470): SWI/SNF-related matrix-associated actin-dependent regulator of chromatin subfamily E member 1 isoform X1 [K11651]
- 102056825: actin, cytoplasmic type 5 [K05692]
- ACTB (102050787): actin, cytoplasmic 1 [K05692]
- ACTG1 (102055927): actin, cytoplasmic 2 [K05692]
- ACTL6A (102049891): actin-like protein 6A [K11340]
- 102058354: actin-like protein 6B [K11652]
- BCL7B (102054447): B-cell CLL/lymphoma 7 protein family member B [K25605]
- BCL7A (102051467): B-cell CLL/lymphoma 7 protein family member A isoform X2 [K25605]
- SS18L1 (102049551): calcium-responsive transactivator [K15623]
- SS18 (102057957): protein SSXT isoform X1 [K15623]
- ARID1A (102050382): AT-rich interactive domain-containing protein 1A [K11653]
- ARID1B (102058805): AT-rich interactive domain-containing protein 1B isoform X1 [K11653]
- DPF3 (102058437): LOW QUALITY PROTEIN: zinc finger protein DPF3 [K22198]
- 102058222: zinc finger protein ubi-d4 [K13196]
- ARID2 (102056972): AT-rich interactive domain-containing protein 2 isoform X1 [K11765]
- PBRM1 (102050729): protein polybromo-1 isoform X1 [K11757]
- BRD7 (102052059): bromodomain-containing protein 7 [K11723]
- PHF10 (102049777): LOW QUALITY PROTEIN: PHD finger protein 10 [K22197]
- BRD9 (102055380): bromodomain-containing protein 9 isoform X1 [K22184]
- BICRA (102048959): LOW QUALITY PROTEIN: BRD4-interacting chromatin-remodeling complex-associated protein [K25612]
- BICRAL (102046655): BRD4-interacting chromatin-remodeling complex-associated protein-like isoform X2 [K25613]
- INO80 (102059181): chromatin-remodeling ATPase INO80 [K11665; EC 5.6.2.-]
- INO80B (102051745): INO80 complex subunit B [K11666]
- INO80C (102055634): INO80 complex subunit C [K11667]
- INO80D (102049482): INO80 complex subunit D [K11668]
- NFRKB (102053166): nuclear factor related to kappa-B-binding protein isoform X1 [K11671]
- UCHL5 (102058192): ubiquitin carboxyl-terminal hydrolase isozyme L5 isoform X1 [K05610; EC 3.4.19.12]
- RUVBL1 (102057101): ruvB-like 1 [K04499; EC 5.6.2.4]
- RUVBL2 (102050030): LOW QUALITY PROTEIN: ruvB-like 2 [K11338; EC 5.6.2.3]
- ACTR5 (102050528): actin-related protein 5 [K11672]
- ACTR8 (102054366): actin-related protein 8 isoform X1 [K11673]
- YY1 (102059404): transcriptional repressor protein YY1 [K09201]
- DMAP1 (102056714): DNA methyltransferase 1-associated protein 1 isoform X1 [K11324]
- YEATS4 (102048514): YEATS domain-containing protein 4 [K11341]
- VPS72 (102047919): vacuolar protein sorting-associated protein 72 homolog [K11664]
- 102056470: histone H2A type 2-B [K11251]
- 102049466: histone H2A.V [K11251]
- 102057229: LOW QUALITY PROTEIN: histone H2A, sperm [K11251]
- 102054605: core histone macro-H2A.2 [K11251]
- 102055451: histone H2A.Z [K11251]
- 102059702: core histone macro-H2A.1 isoform X1 [K11251]
- 106631313: histone H2A [K11251]
- 102055945: histone H2A type 2-C-like [K11251]
- 102050114: histone H2A-IV-like [K11251]
- 102055091: histone H2A type 2-C [K11251]
- 102056614: histone H2A-IV-like [K11251]
- 102054402: histone H2A-IV-like [K11251]
- 102057647: histone H2A [K11251]
- 102054057: histone H2A-IV [K11251]
- 102058622: histone H2A-beta, sperm-like [K11251]
- 114015130: histone H2A type 2-like [K11251]
- 114017752: LOW QUALITY PROTEIN: uncharacterized protein LOC114017752 [K11251]
- ACTR6 (102049949): actin-related protein 6 isoform X1 [K11662]
- EP400 (102059988): E1A-binding protein p400 isoform X8 [K11320; EC 5.6.2.-]
- TRRAP (102056223): transformation/transcription domain-associated protein isoform X1 [K08874]
- MORF4L1 (102054809): mortality factor 4-like protein 1 isoform X4 [K11339]
- MRGBP (102057709): MRG/MORF4L-binding protein [K11343]
- BRD8 (102053340): bromodomain-containing protein 8 isoform X1 [K11321]
- 106631022: bromodomain-containing protein 8-like [K11321]
- ING3 (102047188): inhibitor of growth protein 3 isoform X1 [K11319]
- EPC2 (102052980): enhancer of polycomb homolog 2 isoform X1 [K11322]
- EPC1 (102056502): enhancer of polycomb homolog 1 isoform X5 [K11322]
- MEAF6 (102047635): chromatin modification-related protein MEAF6 [K11344]
